Organism: Haloferax marinisediminis. Proteins placed by automatic annotation (unreviewed entries).

Sub-pathway: 7,8-dihydroneopterin triphosphate from GTP
Step 1 of 1: GTP cyclohydrolase I (EC 3.5.4.16). Genes: folE (GJR98_17155, A0A6G1Z799)
  GTP + H2O = 7,8-dihydroneopterin 3'-triphosphate + formate + H(+) [RHEA:17473]

Pathway: 7,8-dihydroneopterin triphosphate biosynthesis (cofactor biosynthesis) in Haloferax marinisediminis.
